Protein homeostasis > ubiquitin-proteasome system > ubiquitin-fold protein conjugation > MUB conjugation
Chenopodium quinoa, MapMan bin assignment (PLAZA 5.0)

Identifier: 19.2.2.5
Parent bin: Protein homeostasis > ubiquitin-proteasome system > ubiquitin-fold protein conjugation
Child terms with annotated genes: Protein homeostasis > ubiquitin-proteasome system > ubiquitin-fold protein conjugation > MUB conjugation > ubiquitin-fold protein (MUB) (3); Protein homeostasis > ubiquitin-proteasome system > ubiquitin-fold protein conjugation > MUB conjugation > conjugation E2 protein (11)

Protein homeostasis > ubiquitin-proteasome system > ubiquitin-fold protein conjugation > MUB conjugation > ubiquitin-fold protein (MUB) (3):
- AUR62029556
- AUR62003410
- AUR62034820

Protein homeostasis > ubiquitin-proteasome system > ubiquitin-fold protein conjugation > MUB conjugation > conjugation E2 protein (11):
AUR62010798, AUR62019797, AUR62031483, AUR62039425, LOC110694740, LOC110714615, LOC110724390, LOC110725188, LOC110729513, LOC110739249, LOC110739296
